Organism: Alcanivorax borkumensis SK2. Proteins placed by automatic annotation (unreviewed entries).

Member: tRNA-guanosine(34) preQ1 transglycosylase (EC 2.4.2.29). Genes: tgt (ABO_0501, Q0VS99)
  7-aminomethyl-7-carbaguanine + guanosine(34) in tRNA = 7-aminomethyl-7-carbaguanosine(34) in tRNA + guanine [RHEA:24104]
Member: epoxyqueuosine reductase (EC 1.17.99.6). Genes: queG (ABO_2209, Q0VME1)
  epoxyqueuosine(34) in tRNA + AH2 = queuosine(34) in tRNA + A + H2O [RHEA:32159]

Pathway: tRNA-queuosine biosynthesis (trna modification) in Alcanivorax borkumensis SK2.
